Ubiquinone biosynthesis in Zhengella mangrovi

Class: Cofactor biosynthesis. Proteins placed by automatic annotation (unreviewed entries).

Member: 4-hydroxybenzoate polyprenyltransferase (EC 2.5.1.39). Genes: ubiA (CSC94_11130, A0A2G1QNJ1)
  all-trans-octaprenyl diphosphate + 4-hydroxybenzoate = 4-hydroxy-3-(all-trans-octaprenyl)benzoate + diphosphate [RHEA:27782]
Member: 2-methoxy-6-polyprenyl-1,4-benzoquinol methylase (EC 2.1.1.201); demethylmenaquinone methyltransferase (EC 2.1.1.163). Genes: ubiE (CSC94_02115, A0A2G1QTK9)
  a 2-methoxy-6-(all-trans-polyprenyl)benzene-1,4-diol + S-adenosyl-L-methionine = a 5-methoxy-2-methyl-3-(all-trans-polyprenyl)benzene-1,4-diol + S-adenosyl-L-homocysteine + H(+) [RHEA:28286]
  a 2-demethylmenaquinol + S-adenosyl-L-methionine = a menaquinol + S-adenosyl-L-homocysteine + H(+) [RHEA:42640]
Member: 3-demethylubiquinol 3-O-methyltransferase (EC 2.1.1.64); 2-polyprenyl-6-hydroxyphenol methylase (EC 2.1.1.222). Genes: ubiG (CSC94_18670, A0A2G1QK84)
  a 3-demethylubiquinol + S-adenosyl-L-methionine = a ubiquinol + S-adenosyl-L-homocysteine + H(+) [RHEA:44380]
  a 3-(all-trans-polyprenyl)benzene-1,2-diol + S-adenosyl-L-methionine = a 2-methoxy-6-(all-trans-polyprenyl)phenol + S-adenosyl-L-homocysteine + H(+) [RHEA:31411]
Other members. Genes: CSC94_17310 (A0A2G1QKV3), CSC94_11445 (A0A2G1QNW2), ubiU (CSC94_09170, A0A2G1QP03), ubiV (CSC94_09175, A0A2G1QP23), CSC94_00455 (A0A2G1QSJ9), ubiB (CSC94_02120, A0A2G1QTJ7)
